# Fatty acid degradation - Kluyvera genomosp. 3
KEGG pathway kgn00071
Organism: Kluyvera genomosp. 3 (Prokaryotes > Bacteria > Enterobacteria > Kluyvera)
The steps and any description are KEGG's general ones. This genome's genes are matched to them by orthology.
Only part of this genome's gene assignments is listed here.
Class: Metabolism > Lipid metabolism

beta-Oxidation (module M00087, complete in this genome)
1. Palmitoyl-CoA => trans-Hexadec-2-enoyl-CoA. Palmitoyl-CoA + FAD <=> trans-Hexadec-2-enoyl-CoA + FADH2 (R01279, EC 1.3.99.-). Catalysed by acyl-CoA dehydrogenase: GY169_18865.
2. trans-Hexadec-2-enoyl-CoA <=> (S)-3-Hydroxyhexadecanoyl-CoA. (S)-3-Hydroxyhexadecanoyl-CoA <=> trans-Hexadec-2-enoyl-CoA + H2O (R04738, EC 4.2.1.17). Catalysed by enoyl-CoA hydratase: GY169_11950; 3-hydroxyacyl-CoA dehydrogenase / enoyl-CoA hydratase / 3-hydroxybutyryl-CoA epimerase: fadJ (GY169_06910); 3-hydroxyacyl-CoA dehydrogenase / enoyl-CoA hydratase / 3-hydroxybutyryl-CoA epimerase / enoyl-CoA isomerase: fadB (GY169_22345).
3. (S)-3-Hydroxyhexadecanoyl-CoA <=> 3-Oxopalmitoyl-CoA. (S)-3-Hydroxyhexadecanoyl-CoA + NAD+ <=> 3-Oxopalmitoyl-CoA + NADH + H+ (R04737, EC 1.1.1.35). Catalysed by 3-hydroxyacyl-CoA dehydrogenase / enoyl-CoA hydratase / 3-hydroxybutyryl-CoA epimerase: fadJ; 3-hydroxyacyl-CoA dehydrogenase / enoyl-CoA hydratase / 3-hydroxybutyryl-CoA epimerase / enoyl-CoA isomerase: fadB.
4. 3-Oxopalmitoyl-CoA <=> Tetradecanoyl-CoA + Acetyl-CoA. Tetradecanoyl-CoA + Acetyl-CoA <=> CoA + 3-Oxopalmitoyl-CoA (R03991, EC 2.3.1.16). Catalysed by acetyl-CoA acyltransferase: fadI (GY169_06905), fadA (GY169_22350).
5. Tetradecanoyl-CoA => trans-Tetradec-2-enoyl-CoA. Tetradecanoyl-CoA + FAD <=> trans-Tetradec-2-enoyl-CoA + FADH2 (R03990, EC 1.3.99.-). Catalysed by acyl-CoA dehydrogenase: GY169_18865.
6. trans-Tetradec-2-enoyl-CoA <=> (S)-3-Hydroxytetradecanoyl-CoA. (S)-3-Hydroxytetradecanoyl-CoA <=> trans-Tetradec-2-enoyl-CoA + H2O (R04740, EC 4.2.1.17). Catalysed by enoyl-CoA hydratase: GY169_11950; 3-hydroxyacyl-CoA dehydrogenase / enoyl-CoA hydratase / 3-hydroxybutyryl-CoA epimerase: fadJ; 3-hydroxyacyl-CoA dehydrogenase / enoyl-CoA hydratase / 3-hydroxybutyryl-CoA epimerase / enoyl-CoA isomerase: fadB.
7. (S)-3-Hydroxytetradecanoyl-CoA <=> 3-Oxotetradecanoyl-CoA. (S)-3-Hydroxytetradecanoyl-CoA + NAD+ <=> 3-Oxotetradecanoyl-CoA + NADH (R04739, EC 1.1.1.35). Catalysed by 3-hydroxyacyl-CoA dehydrogenase / enoyl-CoA hydratase / 3-hydroxybutyryl-CoA epimerase: fadJ; 3-hydroxyacyl-CoA dehydrogenase / enoyl-CoA hydratase / 3-hydroxybutyryl-CoA epimerase / enoyl-CoA isomerase: fadB.
8. 3-Oxotetradecanoyl-CoA <=> Lauroyl-CoA + Acetyl-CoA. Lauroyl-CoA + Acetyl-CoA <=> CoA + 3-Oxotetradecanoyl-CoA (R03858, EC 2.3.1.16). Catalysed by acetyl-CoA acyltransferase: fadI, fadA.
9. Lauroyl-CoA => 2-trans-Dodecenoyl-CoA. Lauroyl-CoA + FAD <=> 2-trans-Dodecenoyl-CoA + FADH2 (R03857, EC 1.3.99.-). Catalysed by acyl-CoA dehydrogenase: GY169_18865.
10. 2-trans-Dodecenoyl-CoA <=> (S)-3-Hydroxydodecanoyl-CoA. (S)-3-Hydroxydodecanoyl-CoA <=> 2-trans-Dodecenoyl-CoA + H2O (R04170, EC 4.2.1.17). Catalysed by enoyl-CoA hydratase: GY169_11950; 3-hydroxyacyl-CoA dehydrogenase / enoyl-CoA hydratase / 3-hydroxybutyryl-CoA epimerase: fadJ; 3-hydroxyacyl-CoA dehydrogenase / enoyl-CoA hydratase / 3-hydroxybutyryl-CoA epimerase / enoyl-CoA isomerase: fadB.
11. (S)-3-Hydroxydodecanoyl-CoA <=> 3-Oxododecanoyl-CoA. (S)-3-Hydroxydodecanoyl-CoA + NAD+ <=> 3-Oxododecanoyl-CoA + NADH + H+ (R04741, EC 1.1.1.35). Catalysed by 3-hydroxyacyl-CoA dehydrogenase / enoyl-CoA hydratase / 3-hydroxybutyryl-CoA epimerase: fadJ; 3-hydroxyacyl-CoA dehydrogenase / enoyl-CoA hydratase / 3-hydroxybutyryl-CoA epimerase / enoyl-CoA isomerase: fadB.
12. 3-Oxododecanoyl-CoA <=> Decanoyl-CoA + Acetyl-CoA. Decanoyl-CoA + Acetyl-CoA <=> CoA + 3-Oxododecanoyl-CoA (R04742, EC 2.3.1.16). Catalysed by acetyl-CoA acyltransferase: fadI, fadA.
13. Decanoyl-CoA => trans-Dec-2-enoyl-CoA. Decanoyl-CoA + FAD <=> trans-Dec-2-enoyl-CoA + FADH2 (R04754, EC 1.3.99.-). Catalysed by acyl-CoA dehydrogenase: GY169_18865.
14. trans-Dec-2-enoyl-CoA <=> (S)-Hydroxydecanoyl-CoA. (S)-Hydroxydecanoyl-CoA <=> trans-Dec-2-enoyl-CoA + H2O (R04744, EC 4.2.1.17). Catalysed by enoyl-CoA hydratase: GY169_11950; 3-hydroxyacyl-CoA dehydrogenase / enoyl-CoA hydratase / 3-hydroxybutyryl-CoA epimerase: fadJ; 3-hydroxyacyl-CoA dehydrogenase / enoyl-CoA hydratase / 3-hydroxybutyryl-CoA epimerase / enoyl-CoA isomerase: fadB.
15. (S)-Hydroxydecanoyl-CoA <=> 3-Oxodecanoyl-CoA. Reaction R04743.
16. 3-Oxodecanoyl-CoA <=> Octanoyl-CoA + Acetyl-CoA. Octanoyl-CoA + Acetyl-CoA <=> CoA + 3-Oxodecanoyl-CoA (R03778, EC 2.3.1.16). Catalysed by acetyl-CoA acyltransferase: fadI, fadA.
17. Octanoyl-CoA => trans-Oct-2-enoyl-CoA. Octanoyl-CoA + FAD <=> trans-Oct-2-enoyl-CoA + FADH2 (R03777, EC 1.3.99.-). Catalysed by acyl-CoA dehydrogenase: GY169_18865.
18. trans-Oct-2-enoyl-CoA <=> (S)-3-Hydroxyoctanoyl-CoA. (S)-3-Hydroxyoctanoyl-CoA <=> trans-Oct-2-enoyl-CoA + H2O (R04746, EC 4.2.1.17). Catalysed by enoyl-CoA hydratase: GY169_11950; 3-hydroxyacyl-CoA dehydrogenase / enoyl-CoA hydratase / 3-hydroxybutyryl-CoA epimerase: fadJ; 3-hydroxyacyl-CoA dehydrogenase / enoyl-CoA hydratase / 3-hydroxybutyryl-CoA epimerase / enoyl-CoA isomerase: fadB.
19. (S)-3-Hydroxyoctanoyl-CoA <=> 3-Oxooctanoyl-CoA. (S)-3-Hydroxyoctanoyl-CoA + NAD+ <=> 3-Oxooctanoyl-CoA + NADH + H+ (R04745, EC 1.1.1.35). Catalysed by 3-hydroxyacyl-CoA dehydrogenase / enoyl-CoA hydratase / 3-hydroxybutyryl-CoA epimerase: fadJ; 3-hydroxyacyl-CoA dehydrogenase / enoyl-CoA hydratase / 3-hydroxybutyryl-CoA epimerase / enoyl-CoA isomerase: fadB.
20. 3-Oxooctanoyl-CoA <=> Hexanoyl-CoA + Acetyl-CoA. Hexanoyl-CoA + Acetyl-CoA <=> CoA + 3-Oxooctanoyl-CoA (R04747, EC 2.3.1.16). Catalysed by acetyl-CoA acyltransferase: fadI, fadA.
21. Hexanoyl-CoA => trans-Hex-2-enoyl-CoA. Hexanoyl-CoA + FAD <=> trans-Hex-2-enoyl-CoA + FADH2 (R04751, EC 1.3.99.-). Catalysed by acyl-CoA dehydrogenase: GY169_18865.
22. trans-Hex-2-enoyl-CoA <=> (S)-Hydroxyhexanoyl-CoA. (S)-Hydroxyhexanoyl-CoA <=> trans-Hex-2-enoyl-CoA + H2O (R04749, EC 4.2.1.17). Catalysed by enoyl-CoA hydratase: GY169_11950; 3-hydroxyacyl-CoA dehydrogenase / enoyl-CoA hydratase / 3-hydroxybutyryl-CoA epimerase: fadJ; 3-hydroxyacyl-CoA dehydrogenase / enoyl-CoA hydratase / 3-hydroxybutyryl-CoA epimerase / enoyl-CoA isomerase: fadB.
23. (S)-Hydroxyhexanoyl-CoA <=> 3-Oxohexanoyl-CoA. (S)-Hydroxyhexanoyl-CoA + NAD+ <=> 3-Oxohexanoyl-CoA + NADH + H+ (R04748, EC 1.1.1.35). Catalysed by 3-hydroxyacyl-CoA dehydrogenase / enoyl-CoA hydratase / 3-hydroxybutyryl-CoA epimerase: fadJ; 3-hydroxyacyl-CoA dehydrogenase / enoyl-CoA hydratase / 3-hydroxybutyryl-CoA epimerase / enoyl-CoA isomerase: fadB.
24. 3-Oxohexanoyl-CoA <=> Butanoyl-CoA + Acetyl-CoA. Acetyl-CoA + Butanoyl-CoA <=> CoA + 3-Oxohexanoyl-CoA (R01177, EC 2.3.1.16, 2.3.1.9). Catalysed by acetyl-CoA C-acetyltransferase: GY169_04555; acetyl-CoA acyltransferase: fadI, fadA.
25. Butanoyl-CoA => Crotonoyl-CoA. Butanoyl-CoA + FAD <=> FADH2 + Crotonoyl-CoA (R01175, EC 1.3.99.-). Catalysed by acyl-CoA dehydrogenase: GY169_18865.
26. Crotonoyl-CoA <=> (S)-3-Hydroxybutanoyl-CoA. (S)-3-Hydroxybutanoyl-CoA <=> Crotonoyl-CoA + H2O (R03026, EC 4.2.1.17). Catalysed by enoyl-CoA hydratase: GY169_11950; 3-hydroxyacyl-CoA dehydrogenase / enoyl-CoA hydratase / 3-hydroxybutyryl-CoA epimerase: fadJ; 3-hydroxyacyl-CoA dehydrogenase / enoyl-CoA hydratase / 3-hydroxybutyryl-CoA epimerase / enoyl-CoA isomerase: fadB.
27. (S)-3-Hydroxybutanoyl-CoA <=> Acetoacetyl-CoA. (S)-3-Hydroxybutanoyl-CoA + NAD+ <=> Acetoacetyl-CoA + NADH + H+ (R01975, EC 1.1.1.35). Catalysed by 3-hydroxyacyl-CoA dehydrogenase / enoyl-CoA hydratase / 3-hydroxybutyryl-CoA epimerase: fadJ; 3-hydroxyacyl-CoA dehydrogenase / enoyl-CoA hydratase / 3-hydroxybutyryl-CoA epimerase / enoyl-CoA isomerase: fadB.
28. Acetoacetyl-CoA <=> Acetyl-CoA. 2 Acetyl-CoA <=> CoA + Acetoacetyl-CoA (R00238, EC 2.3.1.16, 2.3.1.9). Catalysed by acetyl-CoA C-acetyltransferase: GY169_04555; acetyl-CoA acyltransferase: fadI, fadA.

Further reactions
- Hexadecanoic acid <=> Palmitoyl-CoA. ATP + Hexadecanoic acid + CoA <=> AMP + Palmitoyl-CoA + Diphosphate (R01280, EC 6.2.1.3). Catalysed by long-chain-fatty-acid---CoA ligase: fadD (GY169_09760).
- (S)-3-Hydroxybutanoyl-CoA <=> (R)-3-Hydroxybutanoyl-CoA (R03276, EC 5.1.2.3). Catalysed by 3-hydroxyacyl-CoA dehydrogenase / enoyl-CoA hydratase / 3-hydroxybutyryl-CoA epimerase: fadJ; 3-hydroxyacyl-CoA dehydrogenase / enoyl-CoA hydratase / 3-hydroxybutyryl-CoA epimerase / enoyl-CoA isomerase: fadB.
- Acyl-carrier protein + Long-chain fatty acid <=> Long-chain acyl-[acyl-carrier protein]. ATP + Long-chain fatty acid + Acyl-carrier protein <=> AMP + Diphosphate + Long-chain acyl-[acyl-carrier protein] (R01406, EC 6.2.1.20). Catalysed by acyl-[acyl-carrier-protein]-phospholipid O-acyltransferase / long-chain-fatty-acid--[acyl-carrier-protein] ligase: aas (GY169_04665).
- cis,cis-3,6-Dodecadienoyl-CoA <=> trans,cis-Lauro-2,6-dienoyl-CoA (R04756, EC 5.3.3.8). Catalysed by 3-hydroxyacyl-CoA dehydrogenase / enoyl-CoA hydratase / 3-hydroxybutyryl-CoA epimerase / enoyl-CoA isomerase: fadB.
- Primary alcohol <=> Aldehyde. Primary alcohol + NAD+ <=> Aldehyde + NADH + H+ (R00623, EC 1.1.1.1). Catalysed by S-(hydroxymethyl)glutathione dehydrogenase / alcohol dehydrogenase: GY169_11010; acetaldehyde dehydrogenase / alcohol dehydrogenase: adhE (GY169_10630); alcohol dehydrogenase, propanol-preferring: adhP (GY169_11755); alcohol dehydrogenase: yiaY (GY169_01330), fucO (GY169_23090).
- Oxidized rubredoxin => Reduced rubredoxin. 2 Reduced rubredoxin + NAD+ + H+ <=> 2 Oxidized rubredoxin + NADH (R02000, EC 1.18.1.3). Catalysed by 3-phenylpropionate/trans-cinnamate dioxygenase ferredoxin reductase component: GY169_05925.

Modules complete in this genome
- beta-Oxidation, acyl-CoA synthesis (M00086)
- beta-Oxidation (M00087)
